Organism: Mus musculus
Source: Rat Genome Database disease ontology annotations
Evidence codes: ISO sequence orthology

Genes annotated directly (4):
- Spink1 (serine peptidase inhibitor, Kazal type 1): ISO PMID:2258083
- Tff1 (trefoil factor 1): ISO PMID:10727981
- Tfrc (transferrin receptor): ISO PMID:9739406
- Trp53 (transformation related protein 53): disease progression, ISO PMID:17354237

Further genes annotated to more specific terms (1):
- Stk11 (serine/threonine kinase 11)

Disease: cervical adenocarcinoma
A cervix carcinoma that derives from epithelial cells of glandular origin.
Identifier: DOID:3702
Synonyms: adenocarcinoma cervix uteri; adenocarcinoma of cervix; adenocarcinoma of the uterine cervix
Parent terms: is a cervix carcinoma; is a adenocarcinoma
Child terms with annotated genes: cervical mucinous adenocarcinoma (1)
